Fatty acid beta-oxidation in Casuarius casuarius

Class: Lipid metabolism. Proteins placed by automatic annotation (unreviewed entries).

Member: carnitine O-palmitoyltransferase (EC 2.3.1.21). Genes: Cpt1a (CASCAS_R04056, A0A7K8NSR0)
  (R)-carnitine + hexadecanoyl-CoA = O-hexadecanoyl-(R)-carnitine + CoA [RHEA:12661]
Member: carnitine O-palmitoyltransferase (EC 2.3.1.21); carnitine O-octanoyltransferase (EC 2.3.1.137). Genes: Cpt2_1 (CASCAS_R12397, A0A7K8NE30)
  (R)-carnitine + hexadecanoyl-CoA = O-hexadecanoyl-(R)-carnitine + CoA [RHEA:12661]
  octanoyl-CoA + (R)-carnitine = O-octanoyl-(R)-carnitine + CoA [RHEA:17177]
  4,8-dimethylnonanoyl-CoA + (R)-carnitine = O-4,8-dimethylnonanoyl-(R)-carnitine + CoA [RHEA:44860]
  decanoyl-CoA + (R)-carnitine = O-decanoyl-(R)-carnitine + CoA [RHEA:44828]
  (R)-carnitine + octadecanoyl-CoA = O-octadecanoyl-(R)-carnitine + CoA [RHEA:44840]
  dodecanoyl-CoA + (R)-carnitine = O-dodecanoyl-R-carnitine + CoA [RHEA:40279]
  (9Z)-tetradecenoyl-CoA + (R)-carnitine = O-(9Z)-tetradecenoyl-(R)-carnitine + CoA [RHEA:44848]
  (R)-carnitine + (9Z)-octadecenoyl-CoA = O-(9Z)-octadecenoyl-(R)-carnitine + CoA [RHEA:44856]
  tetradecanoyl-CoA + (R)-carnitine = O-tetradecanoyl-(R)-carnitine + CoA [RHEA:44832]
  (5Z)-tetradecenoyl-CoA + (R)-carnitine = O-(5Z)-tetradecenoyl-(R)-carnitine + CoA [RHEA:44852]
  eicosanoyl-CoA + (R)-carnitine = O-eicosanoyl-(R)-carnitine + CoA [RHEA:44844]
Member: carnitine O-palmitoyltransferase (EC 2.3.1.21). Genes: Cpt1b (CASCAS_R12890, A0A7K8NSN5)
  (R)-carnitine + hexadecanoyl-CoA = O-hexadecanoyl-(R)-carnitine + CoA [RHEA:12661]
  4,8-dimethylnonanoyl-CoA + (R)-carnitine = O-4,8-dimethylnonanoyl-(R)-carnitine + CoA [RHEA:44860]
Member: enoyl-CoA hydratase (EC 4.2.1.17); long-chain-3-hydroxyacyl-CoA dehydrogenase (EC 1.1.1.211). Genes: Hadha (CASCAS_R07155, A0A7K8NRF1)
  a (3S)-3-hydroxyacyl-CoA = a (2E)-enoyl-CoA + H2O [RHEA:16105]
  a 4-saturated-(3S)-3-hydroxyacyl-CoA = a (3E)-enoyl-CoA + H2O [RHEA:20724]
  (3S)-hydroxyhexadecanoyl-CoA + NAD(+) = 3-oxohexadecanoyl-CoA + NADH + H(+) [RHEA:31159]
  (3S)-hydroxydecanoyl-CoA + NAD(+) = 3-oxodecanoyl-CoA + NADH + H(+) [RHEA:31187]
  (3S)-hydroxyhexadecanoyl-CoA = (2E)-hexadecenoyl-CoA + H2O [RHEA:31163]
  (3S)-hydroxyoctanoyl-CoA + NAD(+) = 3-oxooctanoyl-CoA + NADH + H(+) [RHEA:31195]
  (3S)-hydroxytetradecanoyl-CoA + NAD(+) = 3-oxotetradecanoyl-CoA + NADH + H(+) [RHEA:31167]
  (3S)-3-hydroxydodecanoyl-CoA + NAD(+) = 3-oxododecanoyl-CoA + NADH + H(+) [RHEA:31179]
  (3S)-hydroxyoctanoyl-CoA = (2E)-octenoyl-CoA + H2O [RHEA:31199]
  (3S)-3-hydroxydodecanoyl-CoA = (2E)-dodecenoyl-CoA + H2O [RHEA:31075]
  1'-[1,2-di-(9Z,12Z-octadecadienoyl)-sn-glycero-3-phospho]-3'-[1-(9Z,12Z-octadecadienoyl)-sn-glycero-3-phospho]-glycerol + (9Z,12Z)-octadecadienoyl-CoA = 1',3'-bis-[1,2-di-(9Z,12Z-octadecadienoyl)-sn-glycero-3-phospho]-glycerol + CoA [RHEA:43672]
  a long-chain (3S)-3-hydroxy fatty acyl-CoA + NAD(+) = a long-chain 3-oxo-fatty acyl-CoA + NADH + H(+) [RHEA:52656]
  1'-[1,2-di-(9Z,12Z-octadecadienoyl)-sn-glycero-3-phospho]-3'-[1-(9Z,12Z-octadecadienoyl)-sn-glycero-3-phospho]-glycerol + hexadecanoyl-CoA = 1'-[1,2-di-(9Z,12Z-octadecadienoyl)-sn-glycero-3-phospho]-3'-[1-(9Z,12Z-octadecadienoyl)-2-hexadecanoyl-sn-glycero-3-phospho]-glycerol + CoA [RHEA:43680]
  1'-[1,2-di-(9Z,12Z-octadecadienoyl)-sn-glycero-3-phospho]-3'-[1-(9Z,12Z-octadecadienoyl)-sn-glycero-3-phospho]-glycerol + (9Z)-octadecenoyl-CoA = 1'-[1,2-di-(9Z,12Z-octadecadienoyl)-sn-glycero-3-phospho]-3'-[1-(9Z,12Z-octadecadienoyl)-2-(9Z-octadecenoyl)-sn-glycero-3-phospho]-glycerol + CoA [RHEA:43676]
Member: carnitine O-octanoyltransferase (EC 2.3.1.137). Genes: Crot (CASCAS_R02146, A0A7K8N402)
  octanoyl-CoA + (R)-carnitine = O-octanoyl-(R)-carnitine + CoA [RHEA:17177]
  4,8-dimethylnonanoyl-CoA + (R)-carnitine = O-4,8-dimethylnonanoyl-(R)-carnitine + CoA [RHEA:44860]
Other members. Genes: Hsd17b4 (CASCAS_R05233, A0A7K8N5T8), Ech1 (CASCAS_R14686, A0A7K8NX74)
